AGORA2 Eubacterium rectale ATCC 33656: Ubiquinone and other terpenoid-quinone biosynthesis
Organism: Eubacterium rectale ATCC 33656
18 reactions.

reaction | equation | compartment | EC | gene rule | PMID
Chorismate pyruvate lyase | chorismate → 4-hydroxybenzoate + Pyruvate | cytosol | 4.1.3.40 | - | -
Hydroxybenzoate octaprenyltransferase | 4-hydroxybenzoate + all-trans-Octaprenyl diphosphate → 3-Octaprenyl-4-hydroxybenzoate + Diphosphate | cytosol | 2.5.1.39 | - | -
Octaprenyl-hydroxybenzoate decarboxylase | 3-Octaprenyl-4-hydroxybenzoate + H+ → 2-Octaprenylphenol + CO2 | cytosol | 4.1.1.- | - | -
2-Octaprenylphenol hydroxylase (anaerobic) | 2-Octaprenylphenol + 2 ATP + 3 H2O + NAD+ → 2-Octaprenyl-6-hydroxyphenol + 2 ADP + 3 H+ + NADH + 2 phosphate | cytosol | - | - | -
2-octaprenyl-6-hydroxyphenol methylase | 2-Octaprenyl-6-hydroxyphenol + S-Adenosyl-L-methionine → 2-Octaprenyl-6-methoxyphenol + S-Adenosyl-L-homocysteine + H+ | cytosol | 2.1.1.222, 2.1.1.64 | - | -
2-octaprenyl-6-methoxyphenol hydroxylase (anaerobic) | 2-Octaprenyl-6-methoxyphenol + 2 ATP + 3 H2O + NAD+ → 2-Octaprenyl-6-methoxy-1,4-benzoquinol + 2 ADP + 3 H+ + NADH + 2 phosphate | cytosol | 1.14.13.- | - | -
2-Octaprenyl-6-methoxy-benzoquinol methylase | 2-Octaprenyl-6-methoxy-1,4-benzoquinol + S-Adenosyl-L-methionine → 2-Octaprenyl-3-methyl-6-methoxy- 1,4-benzoquinol + S-Adenosyl-L-homocysteine + H+ | cytosol | 2.1.1.201 | - | -
2-Octaprenyl-3-methyl-6-methoxy-1,4-benzoquinol hydroxylase (anaerobic) | 2-Octaprenyl-3-methyl-6-methoxy- 1,4-benzoquinol + 2 ATP + 3 H2O + NAD+ → 2-Octaprenyl-3-methyl-5-hydroxy-6-methoxy-1,4-benzoquinol + 2 ADP + 3 H+ + NADH + 2 phosphate | cytosol | 1.14.13.- | - | -
3-Dimethylubiquinonol 3-methyltransferase | 2-Octaprenyl-3-methyl-5-hydroxy-6-methoxy-1,4-benzoquinol + S-Adenosyl-L-methionine → S-Adenosyl-L-homocysteine + H+ + Ubiquinol-8 | cytosol | 2.1.1.64 | - | -
S-adenosylmethione:2-demthylmenaquinone methyltransferase (menaquinone 7), reversed | S-Adenosyl-L-homocysteine + H+ + Menaquinone 7 → 2-Demethylmenaquinone 7 + S-Adenosyl-L-methionine | cytosol | 2.1.1.163 | - | -
1,4-dihydroxy-2-naphthoate polyprenyltransferase | 2-Demethylmenaquinone 7 + CO2 + NADH + Diphosphate → 1,4-Dihydroxy-2-naphthoate + all-trans-Heptaprenyl diphosphate + NAD+ | cytosol | 2.5.1.74 | - | -
1,4-dihydroxy-2-naphthoate octaprenyltransferase | 1,4-Dihydroxy-2-naphthoate + H+ + all-trans-Octaprenyl diphosphate → 2-Demethylmenaquinol 8 + CO2 + Diphosphate | cytosol | 2.5.1.74 | - | -
S-adenosylmethione:2-demthylmenaquinone methyltransferase (menaquinone 8) | 2-Demethylmenaquinone 8 + S-Adenosyl-L-methionine ⇌ S-Adenosyl-L-homocysteine + H+ + Menaquinone 8 | cytosol | - | - | -
2 succinyl 6 hydroxy 2 4 cyclohexadiene 1 carboxylate synthase | 2-Oxoglutarate + H+ + Isochorismate ⇌ 2-Succinyl-6-hydroxy-2,4-cyclohexadiene-1-carboxylate + CO2 + Pyruvate | cytosol | 4.2.99.20, 2.2.1.9 | - | -
O-succinylbenzoate-CoA synthase | 2-Succinyl-6-hydroxy-2,4-cyclohexadiene-1-carboxylate → H2O + o-Succinylbenzoate | cytosol | 4.2.1.- | - | -
o-succinylbenzoate-CoA ligase | ATP + CoA + o-Succinylbenzoate → AMP + Diphosphate + O-Succinylbenzoyl-CoA | cytosol | 6.2.1.26 | - | -
naphthoate synthase | O-Succinylbenzoyl-CoA → CoA + 1,4-Dihydroxy-2-naphthoate | cytosol | 4.1.3.36 | - | -
isochorismate synthase | chorismate ⇌ Isochorismate | cytosol | 5.4.99.6 | - | -